MapMan bin: Cell cycle organisation > mitosis and meiosis > meiotic recombination > meiotic double strand break initiation
Species: Musa acuminata
Database: MapMan bin assignment (PLAZA 5.0)
Identifier: 13.3.5.2
Parent bin: Cell cycle organisation > mitosis and meiosis > meiotic recombination
Child terms with annotated genes: Cell cycle organisation > mitosis and meiosis > meiotic recombination > meiotic double strand break initiation > meiotic topoisomerase-VI complex (5); Cell cycle organisation > mitosis and meiosis > meiotic recombination > meiotic double strand break initiation > accessory protein (PRD1/MEI1) (1); Cell cycle organisation > mitosis and meiosis > meiotic recombination > meiotic double strand break initiation > accessory protein (PRD2/MEI4) (1); Cell cycle organisation > mitosis and meiosis > meiotic recombination > meiotic double strand break initiation > accessory protein (PRD3/PAIR1) (1); Cell cycle organisation > mitosis and meiosis > meiotic recombination > meiotic double strand break initiation > accessory protein (DFO) (1)

Cell cycle organisation > mitosis and meiosis > meiotic recombination > meiotic double strand break initiation > meiotic topoisomerase-VI complex (5):
Ma01_g11010 Ma07_g21150 Ma10_g18520 Ma11_g22600 Ma11_g22610

Cell cycle organisation > mitosis and meiosis > meiotic recombination > meiotic double strand break initiation > accessory protein (PRD1/MEI1) (1):
Ma05_g00650

Cell cycle organisation > mitosis and meiosis > meiotic recombination > meiotic double strand break initiation > accessory protein (PRD2/MEI4) (1):
Ma04_g12750

Cell cycle organisation > mitosis and meiosis > meiotic recombination > meiotic double strand break initiation > accessory protein (PRD3/PAIR1) (1):
Ma08_g11270

Cell cycle organisation > mitosis and meiosis > meiotic recombination > meiotic double strand break initiation > accessory protein (DFO) (1):
Ma01_g22470
